Organism: Starkeya nomas. Proteins placed by automatic annotation (unreviewed entries).

Sub-pathway: cob(II)yrinate a,c-diamide from precorrin-2 (aerobic route)
Step 9 of 10: hydrogenobyrinic acid a,c-diamide synthase (glutamine-hydrolyzing) (EC 6.3.5.9). Genes: cobB_2 (STARVERO_02121, A0A5S9P2B9)
  hydrogenobyrinate + 2 L-glutamine + 2 ATP + 2 H2O = hydrogenobyrinate a,c-diamide + 2 L-glutamate + 2 ADP + 2 phosphate + 2 H(+) [RHEA:12544]

Sub-pathway: adenosylcobalamin from cob(II)yrinate a,c-diamide
Step 2 of 7: corrinoid adenosyltransferase (EC 2.5.1.17). Genes: cobO_2 (STARVERO_02136, A0A5S9P2Z8)
  2 cob(II)yrinate a,c diamide + reduced [electron-transfer flavoprotein] + 2 ATP = 2 adenosylcob(III)yrinate a,c-diamide + 2 triphosphate + oxidized [electron-transfer flavoprotein] + 3 H(+) [RHEA:11528]
  2 cob(II)alamin + reduced [electron-transfer flavoprotein] + 2 ATP = 2 adenosylcob(III)alamin + 2 triphosphate + oxidized [electron-transfer flavoprotein] + 3 H(+) [RHEA:28671]
Step 2 of 7: corrinoid adenosyltransferase (EC 2.5.1.17). Genes: cobO_1 (STARVERO_01928, A0A5S9NYN8), STARVERO_03333 (A0A5S9PPM7)
  2 cob(II)alamin + reduced [electron-transfer flavoprotein] + 2 ATP = 2 adenosylcob(III)alamin + 2 triphosphate + oxidized [electron-transfer flavoprotein] + 3 H(+) [RHEA:28671]
  2 cob(II)yrinate a,c diamide + reduced [electron-transfer flavoprotein] + 2 ATP = 2 adenosylcob(III)yrinate a,c-diamide + 2 triphosphate + oxidized [electron-transfer flavoprotein] + 3 H(+) [RHEA:11528]
Step 5 of 7: adenosylcobinamide-phosphate guanylyltransferase (EC 2.7.7.62); adenosylcobinamide kinase (EC 2.7.1.156). Genes: cobP (STARVERO_02135, A0A5S9P2T2)
  adenosylcob(III)inamide phosphate + GTP + H(+) = adenosylcob(III)inamide-GDP + diphosphate [RHEA:22712]
  adenosylcob(III)inamide + ATP = adenosylcob(III)inamide phosphate + ADP + H(+) [RHEA:15769]
  adenosylcob(III)inamide + GTP = adenosylcob(III)inamide phosphate + GDP + H(+) [RHEA:15765]
Step 7 of 7: adenosylcobinamide-GDP ribazoletransferase (EC 2.7.8.26). Genes: cobV (STARVERO_01630, A0A5S9NSD4)
  alpha-ribazole + adenosylcob(III)inamide-GDP = adenosylcob(III)alamin + GMP + H(+) [RHEA:16049]
  alpha-ribazole 5'-phosphate + adenosylcob(III)inamide-GDP = adenosylcob(III)alamin 5'-phosphate + GMP + H(+) [RHEA:23560]

Not placed at a step:
Other members. Genes: cobL (STARVERO_02124, A0A5S9P252), cobM (STARVERO_02122, A0A5S9P298), cobJ (STARVERO_02126, A0A5S9P2C8), cobI (STARVERO_02127, A0A5S9P2C9), cobH (STARVERO_02128, A0A5S9P2D8), cobK (STARVERO_02125, A0A5S9P2K3), cobD (STARVERO_02139, A0A5S9P2S9), cobQ (STARVERO_02138, A0A5S9P2U2)

Pathway: adenosylcobalamin biosynthesis (cofactor biosynthesis) in Starkeya nomas.
